Carbon fixation pathways in prokaryotes - Microbacterium esteraromaticum
KEGG pathway mest00720
Organism: Microbacterium esteraromaticum (Prokaryotes > Bacteria > Actinomycetota > Microbacterium)
Projected from a reference pathway through KEGG orthologs, so not all of it need apply to this organism.
Class: Metabolism > Energy metabolism

Phosphate acetyltransferase-acetate kinase pathway, acetyl-CoA => acetate (module M00579, complete in this genome):
1) Acetyl-CoA <=> Acetyl phosphate. Acetyl-CoA + Orthophosphate <=> CoA + Acetyl phosphate (R00230, EC 2.3.1.8). Catalysed by phosphate acetyltransferase: pta (PTQ19_12235).
2) Acetyl phosphate <=> Acetate. ATP + Acetate <=> ADP + Acetyl phosphate (R00315, EC 2.7.2.1). Catalysed by acetate kinase: PTQ19_12230.

Reductive citrate cycle (Arnon-Buchanan cycle) (module M00173, partly present):
1) Acetyl-CoA => Pyruvate. Reaction R01196 or R10866. No gene is listed for this step.
2) Pyruvate => Phosphoenolpyruvate. ATP + Pyruvate + H2O <=> AMP + Phosphoenolpyruvate + Orthophosphate (R00199, EC 2.7.9.2). Catalysed by pyruvate, water dikinase: ppsA (PTQ19_13695).
3) Phosphoenolpyruvate => Oxaloacetate. Orthophosphate + Oxaloacetate <=> H2O + Phosphoenolpyruvate + CO2 (R00345, EC 4.1.1.31). Catalysed by phosphoenolpyruvate carboxylase: PTQ19_04285.
  Alternative to steps 2-3: Pyruvate => Oxaloacetate. ATP + Pyruvate + HCO3- <=> ADP + Orthophosphate + Oxaloacetate (R00344, EC 6.4.1.1). Catalysed by pyruvate carboxylase: PTQ19_09530.
4) Oxaloacetate => (S)-Malate. (S)-Malate + NAD+ <=> Oxaloacetate + NADH + H+ (R00342, EC 1.1.1.37). Catalysed by malate dehydrogenase: PTQ19_01900.
5) (S)-Malate <=> Fumarate. (S)-Malate <=> Fumarate + H2O (R01082, EC 4.2.1.2). Catalysed by fumarate hydratase, class II: PTQ19_04475.
6) Fumarate <=> Succinate. Quinone + Succinate <=> Hydroquinone + Fumarate (R02164, EC 1.3.5.1). Catalysed by succinate dehydrogenase flavoprotein subunit: sdhA (PTQ19_10720); succinate dehydrogenase iron-sulfur subunit: PTQ19_10725; succinate dehydrogenase cytochrome b subunit: sdhC (PTQ19_10710); succinate dehydrogenase membrane anchor subunit: PTQ19_10715.
7) Succinate => Succinyl-CoA. ATP + Succinate + CoA <=> ADP + Orthophosphate + Succinyl-CoA (R00405, EC 6.2.1.5). Catalysed by succinyl-CoA synthetase alpha subunit: sucD (PTQ19_03695); succinyl-CoA synthetase beta subunit: sucC (PTQ19_03690).
8) Succinyl-CoA => 2-Oxoglutarate. Reaction R01197. No gene is listed for this step.
9) 2-Oxoglutarate => Isocitrate. Isocitrate + NADP+ <=> 2-Oxoglutarate + CO2 + NADPH + H+ (R00267, EC 1.1.1.42). Catalysed by isocitrate dehydrogenase: PTQ19_03885.
10) Isocitrate => cis-Aconitate. Isocitrate <=> cis-Aconitate + H2O (R01900, EC 4.2.1.3). Catalysed by aconitate hydratase: acnA (PTQ19_08115).
11) cis-Aconitate => Citrate. Citrate <=> cis-Aconitate + H2O (R01325, EC 4.2.1.3). Catalysed by aconitate hydratase: acnA.
12) Citrate => (3S)-Citryl-CoA. Reaction R01322. No gene is listed for this step.
13) (3S)-Citryl-CoA => Oxaloacetate + Acetyl-CoA. Reaction R00354. No gene is listed for this step.

Further reactions:
  Acetoacetyl-CoA => Acetyl-CoA. 2 Acetyl-CoA <=> CoA + Acetoacetyl-CoA (R00238, EC 2.3.1.9). Catalysed by acetyl-CoA C-acetyltransferase: PTQ19_06220.
  10-Formyltetrahydrofolate => 5,10-Methenyltetrahydrofolate. 5,10-Methenyltetrahydrofolate + H2O <=> 10-Formyltetrahydrofolate + H+ (R01655, EC 3.5.4.9). Catalysed by methylenetetrahydrofolate dehydrogenase (NADP+) / methenyltetrahydrofolate cyclohydrolase: PTQ19_03940.
  5,10-Methenyltetrahydrofolate => 5,10-Methylenetetrahydrofolate. 5,10-Methylenetetrahydrofolate + NADP+ <=> 5,10-Methenyltetrahydrofolate + NADPH (R01220, EC 1.5.1.5). Catalysed by methylenetetrahydrofolate dehydrogenase (NADP+) / methenyltetrahydrofolate cyclohydrolase: PTQ19_03940.
  Acetate => Acetyl-CoA. ATP + Acetate + CoA <=> AMP + Diphosphate + Acetyl-CoA (R00235, EC 6.2.1.1). Catalysed by acetyl-CoA synthetase: acs (PTQ19_12140).

Modules complete in this genome:
  Phosphate acetyltransferase-acetate kinase pathway, acetyl-CoA => acetate (M00579)
